# Protein translocation > nucleus > nucleocytoplasmic transport > nuclear pore complex (NPC) > outer ring > scaffold nucleoporin (NUP133)

Organism: Lupinus albus
Source: MapMan bin assignment (PLAZA 5.0)

Genes assigned to this bin (1):
- Lalb_Chr10g0107611

Identifier: 23.5.1.1.1.3
Parent bin: Protein translocation > nucleus > nucleocytoplasmic transport > nuclear pore complex (NPC) > outer ring
